EMBL GEMs Chryseobacterium palustre DSM 21579: Carbohydrates and related molecules
Organism: Chryseobacterium palustre DSM 21579
5 reactions and 1 gene.
The model file names no subsystems; reactions are grouped by the subsystem or pathway that their identifiers have in BiGG, VMH, KEGG or MetaCyc, so a group may be only a fragment of its pathway.

1. Aldehyde dehydrogenase  propanal  NAD (ALDD3)
   H2O + NAD+ + Propanal → 2 H+ + NADH + Propionate (n-C3:0)  (cytosol)
   Genes: WP_027377748.1

2. Aldehyde dehydrogenase  aminoacetaldehyde  NAD (ALDD31_1)
   H2O + NAD+ + Aminoacetaldehyde → Glycine + H+ + NADH  (cytosol)
   Genes: WP_027377748.1

3. Aldehyde dehydrogenase  hexanal  NAD (ALDD6), EC 1.2.1.3, 1.2.1.36, 1.2.1.48
   H2O + NAD+ + Hexanal → 2 H+ + Hexanoate (n-C6:0) + NADH  (cytosol)
   Genes: WP_027377748.1

4. FORAMD, EC 3.5.1.49
   H2O + Formamide → Formate + Ammonium  (cytosol)

5. Methyl cis aconitase (MCA)
   2-Methylcitrate ⇌ Methylisocitrate  (cytosol)